Carbohydrate-active enzymes of one genome, by CAZy family (locus or protein name [GenBank protein]).
Glycoside Hydrolases (GH) in 111 proteins; GlycosylTransferases (GT) in 69 proteins; Polysaccharide Lyases (PL) in 3 proteins; Carbohydrate Esterases (CE) in 9 proteins; Auxiliary Activitys (AA) in 4 proteins; Carbohydrate-Binding Modules (CBM) in 63 proteins

GH1 (7): STKY75_6409 (BglA) [CAD5989133.1]; STKY75_0317 [CAD5916329.1]; STKY75_2516 [CAD5951805.1]; STKY75_4316 [CAD5978809.1]; STKY75_5168 [CAD5985096.1]; STKY75_7063 (BglA) [CAD5991689.1]; STKY75_5701 (BglA) [CAD5987121.1]
GH2 (2): STKY75_6218 [CAD5988313.1]; STKY75_0461 (UidA) [CAD5918690.1]
GH2+CBM42 (1): STKY75_0459 [CAD5918658.1]
GH3 (6): STKY75_4428 [CAD5979738.1]; STKY75_2086 (BglB) [CAD5944768.1]; STKY75_5341 [CAD5986101.1]; STKY75_0314 [CAD5916272.1]; STKY75_2433 [CAD5950424.1]; STKY75_6079 (BglX) [CAD5987947.1]
GH4 (2): STKY75_2343 [CAD5949007.1]; STKY75_6817 [CAD5990797.1]
GH5 (2): STKY75_5390 [CAD5986320.1]; STKY75_6507 [CAD5989525.1]
GH5+CBM23 (1): STKY75_6220 [CAD5988319.1]
GH6 (3): STKY75_5519 [CAD5986747.1]; STKY75_2553 [CAD5952430.1]; STKY75_5141 (CelA) [CAD5984882.1]
GH6+CBM3 (1): STKY75_7372 (CbhA) [CAD5994100.1]
GH13 (7): STKY75_6417 (TreY) [CAD5989165.1]; STKY75_5554 (TreS) [CAD5986824.1]; STKY75_6584 (MalL) [CAD5989876.1]; STKY75_6582 (TreS) [CAD5989866.1]; STKY75_1893 [CAD5941621.1]; STKY75_0178 [CAD5913952.1]; STKY75_5555 (GlgE) [CAD5986826.1]
GH13+CBM20 (1): STKY75_1891 (AmL) [CAD5941598.1]
GH13+CBM41+CBM41+CBM48+GH13 (1): STKY75_1890 [CAD5941583.1]
GH15 (2): STKY75_1492 [CAD5935185.1]; STKY75_1422 [CAD5934217.1]
GH16 (2): STKY75_2479 [CAD5951183.1]; STKY75_0628 [CAD5921446.1]
GH16+CBM13 (1): STKY75_0129 [CAD5913175.1]
GH18 (3): STKY75_5128 [CAD5984766.1]; STKY75_0320 (ChiD) [CAD5916369.1]; STKY75_1013 [CAD5927516.1]
GH18+CBM5 (1): STKY75_1038 [CAD5927906.1]
GH20 (5): STKY75_0318 [CAD5916337.1]; STKY75_4914 [CAD5982872.1]; STKY75_2680 [CAD5954534.1]; STKY75_2504 (HeX) [CAD5951597.1]; STKY75_6526 [CAD5989598.1]
GH23 (1): STKY75_4122 (IaP) [CAD5976789.1]
GH25 (2): STKY75_0263 (LyC) [CAD5915423.1]; STKY75_5411 (AcM) [CAD5986412.1]
GH26 (1): STKY75_6223 [CAD5988328.1]
GH29 (1): STKY75_6410 [CAD5989137.1]
GH30+CBM13 (1): STKY75_0157 [CAD5913616.1]
GH31 (1): STKY75_0977 [CAD5926927.1]
GH35 (1): STKY75_1661 [CAD5937908.1]
GH43 (1): STKY75_3135 [CAD5961850.1]
GH55 (1): STKY75_5196 [CAD5985324.1]
GH64 (2): STKY75_0125 (fragment) [CAD5913106.1]; STKY75_5737 [CAD5987194.1]
GH65+CBM32 (1): STKY75_5123 (TreP) [CAD5984720.1]
GH75 (1): STKY75_6601 [CAD5989963.1]
GH77 (1): STKY75_2333 (MalQ) [CAD5948852.1]
GH78 (1): STKY75_7248 [CAD5993105.1]
GH81 (1): STKY75_4320 (fragment) [CAD5978843.1]
GH84+CBM32 (1): STKY75_2335 [CAD5948891.1]
GH87+CBM32 (1): STKY75_6663 [CAD5990232.1]
GH92 (1): STKY75_6273 [CAD5988534.1]
GH99+CBM6 (1): STKY75_2100 [CAD5945000.1]
GH101+CBM51 (1): STKY75_5738 [CAD5987196.1]
GH109 (1): STKY75_0776 [CAD5923827.1]
GH114 (1): STKY75_0174 [CAD5913892.1]
GH154 (1): STKY75_6975 [CAD5991278.1]
GH158+CBM32 (1): STKY75_7061 [CAD5991674.1]
GH178 (1): STKY75_2000 [CAD5943360.1]
GH184 (2): STKY75_5212 [CAD5985441.1]; STKY75_5736 [CAD5987192.1]
GH193 (1): STKY75_5167 [CAD5985089.1]
GH195+CBM32 (1): STKY75_6355 [CAD5988856.1]
GHnc (6): STKY75_6848 [CAD5990895.1]; STKY75_7285 [CAD5993392.1]; STKY75_1639 [CAD5937551.1]; STKY75_1465 [CAD5934741.1]; STKY75_5078 [CAD5984249.1]; STKY75_0220 [CAD5914674.1]
GHnc+CBM50 (3): STKY75_2871 [CAD5957466.1]; STKY75_7070 [CAD5991738.1]; STKY75_2870 [CAD5957449.1]
GT1 (2): STKY75_6427 (OleD) [CAD5989205.1]; STKY75_6314 [CAD5988708.1]
GT2 (20): STKY75_2801 [CAD5956324.1]; STKY75_5622 [CAD5986963.1]; STKY75_5327 (EpsH) [CAD5986040.1]; STKY75_7191 (WbbL) [CAD5992661.1]; STKY75_0496 [CAD5919279.1]; STKY75_3625 [CAD5969704.1]; STKY75_6177 [CAD5988185.1]; STKY75_2732 [CAD5955351.1]; STKY75_5515 [CAD5986732.1]; STKY75_5332 [CAD5986060.1]; STKY75_2728 (TagF) [CAD5955284.1]; STKY75_1006 [CAD5927399.1]; STKY75_4926 (EpsJ) [CAD5982922.1]; STKY75_2248 (EpsJ) [CAD5947454.1]; STKY75_3923 (Ppm1) [CAD5974204.1]; STKY75_0701 (WbbL) [CAD5922617.1]; STKY75_2258 (EpsJ) [CAD5947626.1]; STKY75_2478 (AcsaB) [CAD5951166.1]; STKY75_2725 [CAD5955232.1]; STKY75_5135 (CsbB) [CAD5984828.1]
GT2+GT2 (1): STKY75_6292 [CAD5988610.1]
GT4 (20): STKY75_0648 (BshA) [CAD5921779.1]; STKY75_2002 [CAD5943392.1]; STKY75_1395 (BshA) [CAD5933791.1]; STKY75_4223 (MshA) [CAD5977996.1]; STKY75_0913 (MshA) [CAD5926026.1]; STKY75_5252 [CAD5985688.1]; STKY75_7297 [CAD5993493.1]; STKY75_2259 (PimB) [CAD5947642.1]; STKY75_6176 (MshA) [CAD5988182.1]; STKY75_1107 (PimA) [CAD5929074.1]; STKY75_1428 [CAD5934314.1]; STKY75_6172 [CAD5988170.1]; STKY75_1800 (PimB) [CAD5940094.1]; STKY75_7158 (GlgM) [CAD5992394.1]; STKY75_7292 (MshA) [CAD5993452.1]; STKY75_2726 (TagE) [CAD5955243.1]; STKY75_5334 (KanF) [CAD5986068.1]; STKY75_0380 [CAD5917347.1]; STKY75_2255 [CAD5947572.1]; STKY75_5829 (PimB) [CAD5987381.1]
GT20 (1): STKY75_4286 [CAD5978571.1]
GT28 (3): STKY75_5527 (MurG) [CAD5986769.1]; STKY75_1749 (MurG) [CAD5939323.1]; STKY75_4918 (fragment) [CAD5982888.1]
GT35 (1): STKY75_5557 (GlgP) [CAD5986830.1]
GT39 (1): STKY75_2962 (PmT) [CAD5959027.1]
GT51 (5): STKY75_2618 [CAD5953493.1]; STKY75_3422 [CAD5966294.1]; STKY75_5089 [CAD5984374.1]; STKY75_3805 (Pona1) [CAD5972540.1]; STKY75_6270 (Pona1) [CAD5988522.1]
GT81 (1): STKY75_4287 (GpgS) [CAD5978579.1]
GT87 (1): STKY75_2018 [CAD5943665.1]
GT119 (4): STKY75_1750 (FtsW) [CAD5939337.1]; STKY75_2268 [CAD5947796.1]; STKY75_3753 (RodA) [CAD5971787.1]; STKY75_5435 (RodA) [CAD5986495.1]
GT121 (1): STKY75_7295 [CAD5993476.1]
GTnc (8): STKY75_6910 [CAD5991082.1]; STKY75_2256 [CAD5947588.1]; STKY75_4306 [CAD5978731.1]; STKY75_6984 [CAD5991306.1]; STKY75_0382 [CAD5917388.1]; STKY75_2786 (WbbL) [CAD5956067.1]; STKY75_1968 [CAD5942835.1]; STKY75_2727 (TagF) [CAD5955261.1]
PL8 (1): STKY75_7477 [CAD5994916.1]
PL9 (1): STKY75_5537 [CAD5986790.1]
PL31 (1): STKY75_1633 [CAD5937453.1]
CE1 (1): STKY75_5615 [CAD5986948.1]
CE4 (4): STKY75_3344 (PgdA) [CAD5965015.1]; STKY75_6375 (XynD) [CAD5988956.1]; STKY75_7102 [CAD5991981.1]; STKY75_5409 (PgdA) [CAD5986404.1]
CE9 (1): STKY75_4281 [CAD5978525.1]
CE12 (1): STKY75_6293 [CAD5988614.1]
CE14 (2): STKY75_5012 (McA) [CAD5983579.1]; STKY75_5191 (MshB) [CAD5985283.1]
AA10 (4): STKY75_7221 [CAD5992889.1]; STKY75_1359 (CpbD) [CAD5933201.1]; STKY75_2550 [CAD5952381.1]; STKY75_0204 [CAD5914400.1]
CBM2+GH18 (3): STKY75_2523 (ChiA) [CAD5951933.1]; STKY75_5480 (ChtA) [CAD5986636.1]; STKY75_0237 (ChtA) [CAD5914968.1]
CBM3+GHnc (1): STKY75_6525 (ManA) [CAD5989595.1]
CBM5+GH19 (2): STKY75_3476 [CAD5967188.1]; STKY75_0574 [CAD5920582.1]
CBM6 (3): STKY75_6757 (YlII) [CAD5990607.1]; STKY75_2101 (YlII) [CAD5945018.1]; STKY75_6953 [CAD5991209.1]
CBM6+CBM13 (1): STKY75_0128 [CAD5913157.1]
CBM11+GH3 (1): STKY75_5702 [CAD5987123.1]
CBM12 (2): STKY75_3332 (SprC) [CAD5964833.1]; STKY75_3331 (ClcA) [CAD5964818.1]
CBM13 (7): STKY75_6614 [CAD5990016.1]; STKY75_5093 (AbfB) [CAD5984420.1]; STKY75_6353 [CAD5988848.1]; STKY75_6741 (AbfB) [CAD5990543.1]; STKY75_5717 [CAD5987152.1]; STKY75_0127 [CAD5913137.1]; STKY75_6084 [CAD5987957.1]
CBM13+GH18 (1): STKY75_0627 (ChiA) [CAD5921431.1]
CBM13+GH55 (1): STKY75_6616 [CAD5990024.1]
CBM14 (1): STKY75_1530 [CAD5935828.1]
CBM16+GH18 (2): STKY75_5850 (ChI) [CAD5987424.1]; STKY75_5038 (ChI) [CAD5983815.1]
CBM25+CBM25+GH13 (1): STKY75_0448 [CAD5918473.1]
CBM32+CBM32+CBM32+GH87 (1): STKY75_0433 (Chia1) [CAD5918214.1]
CBM32+CBM32+GH16 (1): STKY75_0332 [CAD5916561.1]
CBM32+GH158+CBM32 (1): STKY75_2600 (LacZ) [CAD5953203.1]
CBM32+GH55 (2): STKY75_0334 [CAD5916593.1]; STKY75_2601 [CAD5953222.1]
CBM32+GH87 (1): STKY75_7341 [CAD5993852.1]
CBM35 (2): STKY75_6399 [CAD5989078.1]; STKY75_4279 [CAD5978507.1]
CBM48+GH13 (4): STKY75_6418 (GlgX) [CAD5989169.1]; STKY75_5579 (GlgX) [CAD5986874.1]; STKY75_5552 (GlgB) [CAD5986820.1]; STKY75_6408 (TreZ) [CAD5989128.1]
CBM50 (3): STKY75_6924 [CAD5991123.1]; STKY75_5601 [CAD5986919.1]; STKY75_7209 (KbP) [CAD5992796.1]
CBM50+GHnc (1): STKY75_7337 [CAD5993820.1]
CBMnc (1): STKY75_0458 [CAD5918643.1]

This is Streptomyces sp. KY75.